Flp/Tad pili in Castellaniella defragrans 65Phen

Genome GCF_000612685.1 (Betaproteobacteria); 6 of 12 orthologous groups present.

- CpaB, Flp/Tad pilus assembly protein CpaB/RcpC (COG3745): BN940_RS09220 (WP_084330606.1, 340 aa)
- CpaC, Flp/Tad pilus assembly secretin CpaC/RcpA (COG4964): BN940_RS09225 (WP_052355747.1, 463 aa)
- CpaF, Flp/Tad pilus assembly ATPase CpaF/TadA (COG4962): BN940_RS18520 (WP_158386261.1, 762 aa)
- TadB, Flp/Tad pilus assembly platform protein TadB (COG4965): BN940_RS09235 (WP_043682383.1, 281 aa)
- TadC, Flp/Tad pilus assembly platform protein TadC (COG2064): BN940_RS09240 (WP_043682386.1, 287 aa)
- TadD, Flp/Tad pilus assembly pilotin TadD, contains TPR repeats (COG5010): BN940_RS04645 (WP_148304886.1, 241 aa)
Not found in this genome: CpaA (COG4960), CpaE (COG4963), Flp (COG3847), RcpB (COG6008), TadE (COG4961), TadF (COG6007)
